# Arginine and proline metabolism - Chlamydotis macqueenii (Macqueen's bustard)
KEGG pathway cmac00330
Organism: Chlamydotis macqueenii (Macqueen's bustard) (Eukaryotes > Animals > Birds > other Neoaves)
Derived from the reference map by orthology, which does not show that the pathway is active here.
Class: Metabolism > Amino acid metabolism

## Proline metabolism (module M00972, complete in this genome)
(1) L-Ornithine <=> L-Glutamate 5-semialdehyde. L-Ornithine + 2-Oxoglutarate <=> L-Glutamate 5-semialdehyde + L-Glutamate (R00667, EC 2.6.1.13). Catalysed by ornithine--oxo-acid transaminase: OAT (104483706).
(2) L-Glutamate 5-semialdehyde <=> (S)-1-Pyrroline-5-carboxylate. L-Glutamate 5-semialdehyde <=> (S)-1-Pyrroline-5-carboxylate + H2O (R03314). Non-enzymatic.
(3) (S)-1-Pyrroline-5-carboxylate <=> L-Proline. L-Proline + NAD+ <=> (S)-1-Pyrroline-5-carboxylate + NADH + H+ (R01248, EC 1.5.1.2). Catalysed by pyrroline-5-carboxylate reductase: PYCR1 (104474340). Alternatively: L-Proline + NADP+ <=> (S)-1-Pyrroline-5-carboxylate + NADPH + H+ (R01251, EC 1.5.1.2). Catalysed by pyrroline-5-carboxylate reductase: PYCR1.
(4) L-Proline => (S)-1-Pyrroline-5-carboxylate. L-Proline + Quinone <=> (S)-1-Pyrroline-5-carboxylate + Hydroquinone (R01253, EC 1.5.5.2). Catalysed by proline dehydrogenase: PRODH (104474246).

## Proline biosynthesis, glutamate => proline (module M00015, complete in this genome)
(1) L-Glutamate => L-Glutamyl 5-phosphate. ATP + L-Glutamate <=> ADP + L-Glutamyl 5-phosphate (R00239, EC 2.7.2.11). Catalysed by delta-1-pyrroline-5-carboxylate synthetase: ALDH18A1 (104485815).
(2) L-Glutamyl 5-phosphate => L-Glutamate 5-semialdehyde. L-Glutamate 5-semialdehyde + Orthophosphate + NADP+ <=> L-Glutamyl 5-phosphate + NADPH + H+ (R03313, EC 1.2.1.41). Catalysed by delta-1-pyrroline-5-carboxylate synthetase: ALDH18A1.
(3) L-Glutamate 5-semialdehyde <=> (S)-1-Pyrroline-5-carboxylate. L-Glutamate 5-semialdehyde <=> (S)-1-Pyrroline-5-carboxylate + H2O (R03314). Non-enzymatic.
(4) (S)-1-Pyrroline-5-carboxylate <=> L-Proline. Reaction R01251 (PYCR1), as in step 3 of module M00972.

## Polyamine biosynthesis, arginine => ornithine => putrescine (module M00134, complete in this genome)
(1) L-Arginine => L-Ornithine. L-Arginine + H2O <=> L-Ornithine + Urea (R00551, EC 3.5.3.1). Catalysed by arginase: ARG2 (104484579).
(2) L-Ornithine => Putrescine. L-Ornithine <=> Putrescine + CO2 (R00670, EC 4.1.1.17). Catalysed by ornithine decarboxylase: ODC1 (104474170).

## GABA biosynthesis, eukaryotes, putrescine => GABA (module M00135, complete in this genome)
(1) Putrescine => N-Acetylputrescine. Reaction R01156. No gene is listed for this step.
(2) N-Acetylputrescine => N4-Acetylaminobutanal. N-Acetylputrescine + H2O + Oxygen <=> N4-Acetylaminobutanal + Ammonia + Hydrogen peroxide (R04025, EC 1.4.3.4). Catalysed by monoamine oxidase: MAOB (104473704), 104483270.
(3) N4-Acetylaminobutanal => 4-Acetamidobutanoate. N4-Acetylaminobutanal + NAD+ + H2O <=> 4-Acetamidobutanoate + NADH + H+ (R05050, EC 1.2.1.3). Catalysed by aldehyde dehydrogenase (NAD+): ALDH2 (104476067), ALDH3A2 (104487259); aldehyde dehydrogenase family 9 member A1: ALDH9A1 (104474432); aldehyde dehydrogenase family 7 member A1: ALDH7A1 (104487217).
(4) 4-Acetamidobutanoate => 4-Aminobutanoate. Reaction R01987. No gene is listed for this step.

## Polyamine biosynthesis, arginine => agmatine => putrescine => spermidine (module M00133, partly present)
(1) L-Arginine => Agmatine. Reaction R00566. No gene is listed for this step.
(2) Agmatine => Putrescine. Reaction R01157. No gene is listed for this step.
(3) New starting compound: S-Adenosyl-L-methionine => S-Adenosylmethioninamine. S-Adenosyl-L-methionine + H+ <=> S-Adenosylmethioninamine + CO2 (R00178, EC 4.1.1.50). Catalysed by S-adenosylmethionine decarboxylase: AMD1 (104476829).
(4) S-Adenosylmethioninamine + Putrescine => Spermidine. S-Adenosylmethioninamine + Putrescine <=> 5'-Methylthioadenosine + Spermidine (R01920, EC 2.5.1.16). Catalysed by spermidine synthase: SRM (104474498).

## Creatine pathway (module M00047, partly present)
(1) L-Arginine <=> Guanidinoacetate. L-Arginine + Glycine <=> L-Ornithine + Guanidinoacetate (R00565, EC 2.1.4.1). Catalysed by glycine amidinotransferase: GATM (104487389).
(2) Guanidinoacetate => Creatine. Reaction R01883. No gene is listed for this step.
(3) Creatine => Phosphocreatine. ATP + Creatine <=> ADP + Phosphocreatine (R01881, EC 2.7.3.2). Catalysed by creatine kinase: CKB (104478137), CKMT2 (104474711).
(4) Phosphocreatine => Creatinine. Phosphocreatine <=> Creatinine + Orthophosphate (R07420). Non-enzymatic.

## Further reactions
- L-Glutamate 5-semialdehyde => L-Glutamate. L-Glutamate 5-semialdehyde + NADP+ + H2O <=> L-Glutamate + NADPH + H+ (R13148, EC 1.2.1.88). Catalysed by 1-pyrroline-5-carboxylate dehydrogenase: ALDH4A1 (104477289).
- L-Arginine => N(omega)-Hydroxyarginine. L-Arginine + Oxygen + NADPH + H+ <=> N(omega)-Hydroxyarginine + NADP+ + H2O (R00558, EC 1.14.13.39). Catalysed by nitric-oxide synthase, brain: NOS1 (104476523); nitric-oxide synthase, inducible: NOS2 (104482031).
- N(omega)-Hydroxyarginine => Nitric oxide. NADPH + 2 N(omega)-Hydroxyarginine + 2 Oxygen + H+ <=> NADP+ + 2 Nitric oxide + 2 L-Citrulline + 2 H2O (R00111, EC 1.14.13.39). Catalysed by nitric-oxide synthase, brain: NOS1; nitric-oxide synthase, inducible: NOS2.
- 4-Guanidinobutanoate <=> 4-Aminobutanoate. 4-Guanidinobutanoate + H2O <=> 4-Aminobutanoate + Urea (R01990, EC 3.5.3.7). Catalysed by taurocyamine/4-guanidinobutanoate/3-guanidinopropanoate hydrolase: AGMAT (104484406).
- 4-Aminobutanoate => 4-Guanidinobutanoate. L-Arginine + 4-Aminobutanoate <=> L-Ornithine + 4-Guanidinobutanoate (R01989, EC 2.1.4.1). Catalysed by glycine amidinotransferase: GATM.
- 4-Aminobutanoate => Homocarnosine. Homocarnosine + H2O <=> 4-Aminobutanoate + L-Histidine (R01992, EC 3.4.13.18, 3.4.13.20). Catalysed by beta-Ala-His dipeptidase: CNDP1 (104473061); cytosolic nonspecific dipeptidase: CNDP2 (104473956).
- 4-Aminobutyraldehyde => 4-Aminobutanoate. 4-Aminobutyraldehyde + NADP+ + H2O <=> 4-Aminobutanoate + NADPH + H+ (R01986, EC 1.2.1.3). Catalysed by aldehyde dehydrogenase (NAD+): ALDH2, ALDH3A2; aldehyde dehydrogenase family 9 member A1: ALDH9A1; aldehyde dehydrogenase family 7 member A1: ALDH7A1.
- 4-Aminobutyraldehyde => 4-Aminobutanoate. 4-Aminobutyraldehyde + NAD+ + H2O <=> 4-Aminobutanoate + NADH + H+ (R02549, EC 1.2.1.3). Catalysed by aldehyde dehydrogenase (NAD+): ALDH2, ALDH3A2; aldehyde dehydrogenase family 9 member A1: ALDH9A1; aldehyde dehydrogenase family 7 member A1: ALDH7A1.
- Putrescine => N-Acetylputrescine. Acetyl-CoA + Putrescine <=> CoA + N-Acetylputrescine (R01154, EC 2.3.1.57). Catalysed by diamine N-acetyltransferase: SAT1 (104479398).
- S-Adenosylmethioninamine + Spermidine => Spermine. S-Adenosylmethioninamine + Spermidine <=> 5'-Methylthioadenosine + Spermine (R02869, EC 2.5.1.22). Catalysed by spermine synthase: SMS (104484003).
- Spermine => Spermidine. Spermine + Oxygen + H2O <=> Spermidine + 3-Aminopropanal + Hydrogen peroxide (R09076, EC 1.5.3.16). Catalysed by spermine oxidase: SMOX (104480988).
- L-Glutamate 5-semialdehyde => L-Glutamate. L-Glutamate 5-semialdehyde + NAD+ + H2O <=> L-Glutamate + NADH + H+ (R00245, EC 1.2.1.88). Catalysed by 1-pyrroline-5-carboxylate dehydrogenase: ALDH4A1.
- (S)-1-Pyrroline-5-carboxylate => L-Glutamate. (S)-1-Pyrroline-5-carboxylate + NAD+ + 2 H2O <=> L-Glutamate + NADH + H+ (R00707, EC 1.2.1.88). Catalysed by 1-pyrroline-5-carboxylate dehydrogenase: ALDH4A1.
- L-Proline => Hydroxyproline. L-Proline + 2-Oxoglutarate + Oxygen <=> Hydroxyproline + Succinate + CO2 (R01252, EC 1.14.11.2). Catalysed by prolyl 4-hydroxylase: P4HA1 (104474490), P4HA2 (104486828).
- L-1-Pyrroline-3-hydroxy-5-carboxylate => Hydroxyproline. Hydroxyproline + NAD+ <=> L-1-Pyrroline-3-hydroxy-5-carboxylate + NADH + H+ (R03291, EC 1.5.1.2). Catalysed by pyrroline-5-carboxylate reductase: PYCR1.
- L-1-Pyrroline-3-hydroxy-5-carboxylate => Hydroxyproline. Hydroxyproline + NADP+ <=> L-1-Pyrroline-3-hydroxy-5-carboxylate + NADPH + H+ (R03293, EC 1.5.1.2). Catalysed by pyrroline-5-carboxylate reductase: PYCR1.
- L-4-Hydroxyglutamate semialdehyde => L-erythro-4-Hydroxyglutamate. L-erythro-4-Hydroxyglutamate + NADH + H+ <=> L-4-Hydroxyglutamate semialdehyde + NAD+ + H2O (R05051, EC 1.2.1.88). Catalysed by 1-pyrroline-5-carboxylate dehydrogenase: ALDH4A1.
- L-erythro-4-Hydroxyglutamate => (4R)-4-Hydroxy-2-oxoglutarate. L-erythro-4-Hydroxyglutamate + 2-Oxoglutarate <=> (4R)-4-Hydroxy-2-oxoglutarate + L-Glutamate (R05052, EC 2.6.1.1). Catalysed by aspartate aminotransferase, cytoplasmic: GOT1 (104476652); aspartate aminotransferase, mitochondrial: GOT2 (104486868).
- (4R)-4-Hydroxy-2-oxoglutarate => Glyoxylate + Pyruvate. (4R)-4-Hydroxy-2-oxoglutarate <=> Pyruvate + Glyoxylate (R00471, EC 4.1.3.16). Catalysed by 4-hydroxy-2-oxoglutarate aldolase: HOGA1 (104486380).
- L-1-Pyrroline-3-hydroxy-5-carboxylate => L-erythro-4-Hydroxyglutamate. L-1-Pyrroline-3-hydroxy-5-carboxylate + NAD+ + 2 H2O <=> L-erythro-4-Hydroxyglutamate + NADH + H+ (R04444, EC 1.2.1.88). Catalysed by 1-pyrroline-5-carboxylate dehydrogenase: ALDH4A1.
- L-1-Pyrroline-3-hydroxy-5-carboxylate => L-erythro-4-Hydroxyglutamate. L-1-Pyrroline-3-hydroxy-5-carboxylate + NADP+ + 2 H2O <=> L-erythro-4-Hydroxyglutamate + NADPH + H+ (R04445, EC 1.2.1.88). Catalysed by 1-pyrroline-5-carboxylate dehydrogenase: ALDH4A1.
- Peptide => L-Proline. Peptide + H2O <=> L-Proline + Peptide (R00135, EC 3.4.11.5). Catalysed by cytosol aminopeptidase: LAP3 (104473002).

## Modules complete in this genome
- Polyamine biosynthesis, arginine => ornithine => putrescine (M00134)
- GABA biosynthesis, eukaryotes, putrescine => GABA (M00135)
- Proline biosynthesis, glutamate => proline (M00015)
- Proline degradation, proline => glutamate (M00970)
- Proline metabolism (M00972)
